MapMan bin: Chromatin organisation > chromatin structure > DNA wrapping > histone (H2A)
Species: Olea europaea
Database: MapMan bin assignment (PLAZA 5.0)
Identifier: 12.1.1.1
Parent bin: Chromatin organisation > chromatin structure > DNA wrapping

Genes assigned to this bin (20):
Oeu058536.1, Oeu005446.1, Oeu064285.1, Oeu052927.1, Oeu031741.1, Oeu010914.1, Oeu011514.2, Oeu041024.1, Oeu035414.1, Oeu042884.2, Oeu009087.1, Oeu053480.1, Oeu047477.1, Oeu012114.1, Oeu040837.1, Oeu047478.1, Oeu025778.1, Oeu036178.1, Oeu045193.1, Oeu017583.1
